# Pentose phosphate pathway - Clostridium butyricum
KEGG pathway cbut00030
Organism: Clostridium butyricum (Prokaryotes > Bacteria > Clostridia > Clostridium)
Genes are placed on KEGG's reference pathway by orthology. The organism may not use every step.
Class: Metabolism > Carbohydrate metabolism

The pentose phosphate pathway is a process of glucose turnover that produces NADPH as reducing equivalents and pentoses as essential parts of nucleotides. There are two different phases in the pathway. One is irreversible oxidative phase in which glucose-6P is converted to ribulose-5P by oxidative decarboxylation, and NADPH is generated. The other is reversible non-oxidative phase in which phosphorylated sugars are interconverted to generate xylulose-5P, ribulose-5P, and ribose-5P. Phosphoribosyl pyrophosphate (PRPP) formed from ribose-5P is an activated compound used in the biosynthesis of histidine and purine/pyrimidine nucleotides. This pathway map also shows the Entner-Doudoroff pathway where 6-P-gluconate is dehydrated and then cleaved into pyruvate and glyceraldehyde-3P.

Pentose phosphate pathway, non-oxidative phase, fructose-6P => ribose-5P (module M00007, complete in this genome):
1) D-Fructose 6-phosphate + D-Glyceraldehyde 3-phosphate <=> D-Erythrose 4-phosphate + D-Xylulose 5-phosphate (R01067, EC 2.2.1.1). Catalysed by transketolase: ATN24_14335, ATN24_14340, ATN24_14390, ATN24_14395, ATN24_00160, ATN24_00165, ATN24_14855, ATN24_18370.
2) D-Erythrose 4-phosphate + D-Fructose 6-phosphate <=> Sedoheptulose 7-phosphate + D-Glyceraldehyde 3-phosphate. Sedoheptulose 7-phosphate + D-Glyceraldehyde 3-phosphate <=> D-Erythrose 4-phosphate + D-Fructose 6-phosphate (R08575, EC 2.2.1.2). Catalysed by transaldolase: ATN24_14325, ATN24_17800, ATN24_14385, ATN24_14860, ATN24_18365.
3) Sedoheptulose 7-phosphate + D-Glyceraldehyde 3-phosphate <=> D-Ribose 5-phosphate + D-Xylulose 5-phosphate (R01641, EC 2.2.1.1). Catalysed by transketolase: ATN24_14335, ATN24_14340, ATN24_14390, ATN24_14395, ATN24_00160, ATN24_00165, ATN24_14855, ATN24_18370.
4) D-Xylulose 5-phosphate <=> D-Ribulose 5-phosphate. D-Ribulose 5-phosphate <=> D-Xylulose 5-phosphate (R01529, EC 5.1.3.1). Catalysed by ribulose-phosphate 3-epimerase: ATN24_14380, ATN24_07395.
5) D-Ribulose 5-phosphate <=> D-Ribose 5-phosphate. D-Ribose 5-phosphate <=> D-Ribulose 5-phosphate (R01056, EC 5.3.1.6). Catalysed by ribose 5-phosphate isomerase A: ATN24_17900; ribose 5-phosphate isomerase B: ATN24_03755.

Pentose phosphate pathway (Pentose phosphate cycle) (module M00004, partly present):
1) beta-D-Glucose 6-phosphate => D-Glucono-1,5-lactone 6-phosphate. Reaction R02736 or R10907. No gene is listed for this step.
2) D-Glucono-1,5-lactone 6-phosphate => 6-Phospho-D-gluconate. D-Glucono-1,5-lactone 6-phosphate + H2O <=> 6-Phospho-D-gluconate (R02035, EC 3.1.1.31). Catalysed by 6-phosphogluconolactonase: ATN24_14175.
3) 6-Phospho-D-gluconate => D-Ribulose 5-phosphate. Reaction R01528 or R10221. No gene is listed for this step.
4) D-Ribulose 5-phosphate <=> D-Xylulose 5-phosphate. Reaction R01529 (ATN24_14380, ATN24_07395), as in step 4 of module M00007.
5) From the product of step 3: D-Ribulose 5-phosphate <=> D-Ribose 5-phosphate. Reaction R01056 (ATN24_17900, ATN24_03755), as in step 5 of module M00007.
6) D-Ribose 5-phosphate + D-Xylulose 5-phosphate <=> Sedoheptulose 7-phosphate + D-Glyceraldehyde 3-phosphate. Reaction R01641 (ATN24_14335, ATN24_14340, ATN24_14390, ATN24_14395, ATN24_00160, ATN24_00165, ATN24_14855, ATN24_18370), as in step 3 of module M00007.
7) Sedoheptulose 7-phosphate + D-Glyceraldehyde 3-phosphate <=> D-Erythrose 4-phosphate + D-Fructose 6-phosphate. Reaction R08575 (ATN24_14325, ATN24_17800, ATN24_14385, ATN24_14860, ATN24_18365), as in step 2 of module M00007.
8) D-Erythrose 4-phosphate + D-Xylulose 5-phosphate <=> D-Fructose 6-phosphate + D-Glyceraldehyde 3-phosphate. Reaction R01067 (ATN24_14335, ATN24_14340, ATN24_14390, ATN24_14395, ATN24_00160, ATN24_00165, ATN24_14855, ATN24_18370), as in step 1 of module M00007.
9) D-Fructose 6-phosphate <=> alpha-D-Glucose 6-phosphate. alpha-D-Glucose 6-phosphate <=> D-Fructose 6-phosphate (R13199, EC 5.3.1.9). Catalysed by glucose-6-phosphate isomerase: ATN24_03245.
10) alpha-D-Glucose 6-phosphate <=> beta-D-Glucose 6-phosphate (R02739, EC 5.3.1.9). Catalysed by glucose-6-phosphate isomerase: ATN24_03245.

Formaldehyde assimilation, ribulose monophosphate pathway (module M00345, partly present):
1) D-Ribulose 5-phosphate + Formaldehyde <=> D-arabino-Hex-3-ulose 6-phosphate. Reaction R05338. No gene is listed for this step.
2) D-arabino-Hex-3-ulose 6-phosphate <=> D-Fructose 6-phosphate. Reaction R05339. No gene is listed for this step.
3) D-Fructose 6-phosphate => D-Fructose 1,6-bisphosphate. ATP + D-Fructose 6-phosphate <=> ADP + D-Fructose 1,6-bisphosphate (R00756, EC 2.7.1.11). Catalysed by 6-phosphofructokinase 1: ATN24_00045, ATN24_16950; ATP-dependent phosphofructokinase / diphosphate-dependent phosphofructokinase: ATN24_04690, ATN24_06660.
4) D-Fructose 1,6-bisphosphate <=> D-Glyceraldehyde 3-phosphate. D-Fructose 1,6-bisphosphate <=> Glycerone phosphate + D-Glyceraldehyde 3-phosphate (R01068, EC 4.1.2.13). Catalysed by fructose-bisphosphate aldolase, class II: ATN24_10070.

Further reactions:
- 2-Dehydro-3-deoxy-6-phospho-D-gluconate <=> D-Glyceraldehyde 3-phosphate + Pyruvate (R05605, EC 4.1.2.14). Catalysed by 2-dehydro-3-deoxyphosphogluconate aldolase / (4S)-4-hydroxy-2-oxoglutarate aldolase: ATN24_13290, ATN24_11470.
- D-Ribose 5-phosphate <=> 5-Phospho-alpha-D-ribose 1-diphosphate. ATP + D-Ribose 5-phosphate <=> AMP + 5-Phospho-alpha-D-ribose 1-diphosphate (R01049, EC 2.7.6.1). Catalysed by ribose-phosphate pyrophosphokinase: ATN24_01960, ATN24_09345.
- 2-Dehydro-3-deoxy-D-gluconate => 2-Dehydro-3-deoxy-6-phospho-D-gluconate. ATP + 2-Dehydro-3-deoxy-D-gluconate <=> ADP + 2-Dehydro-3-deoxy-6-phospho-D-gluconate (R01541, EC 2.7.1.45). Catalysed by 2-dehydro-3-deoxygluconokinase: ATN24_11465, ATN24_13295.
- D-Fructose 6-phosphate <=> D-Fructose 1,6-bisphosphate. Diphosphate + D-Fructose 6-phosphate <=> Orthophosphate + D-Fructose 1,6-bisphosphate (R00764, EC 2.7.1.90). Catalysed by ATP-dependent phosphofructokinase / diphosphate-dependent phosphofructokinase: ATN24_04690, ATN24_06660.
- D-Fructose 1,6-bisphosphate => D-Fructose 6-phosphate. D-Fructose 1,6-bisphosphate + H2O <=> D-Fructose 6-phosphate + Orthophosphate (R00762, EC 3.1.3.11). Catalysed by fructose-1,6-bisphosphatase III: ATN24_15275.
- alpha-D-Glucose 6-phosphate <=> beta-D-Fructose 6-phosphate (R02740, EC 5.3.1.9). Catalysed by glucose-6-phosphate isomerase: ATN24_03245.
- D-Ribose <=> D-Ribose 5-phosphate. ATP + D-Ribose <=> ADP + D-Ribose 5-phosphate (R01051, EC 2.7.1.15). Catalysed by ribokinase: ATN24_18340.
- alpha-D-Ribose 1-phosphate <=> D-Ribose 5-phosphate (R01057, EC 5.4.2.2, 5.4.2.7). Catalysed by phosphoglucomutase: ATN24_06590; phosphopentomutase: ATN24_14305, ATN24_14345.
- 2-Deoxy-D-ribose 1-phosphate <=> 2-Deoxy-D-ribose 5-phosphate (R02749, EC 5.4.2.7). Catalysed by phosphopentomutase: ATN24_14305, ATN24_14345.
- 2-Deoxy-D-ribose 5-phosphate <=> D-Glyceraldehyde 3-phosphate. 2-Deoxy-D-ribose 5-phosphate <=> D-Glyceraldehyde 3-phosphate + Acetaldehyde (R01066, EC 4.1.2.4). Catalysed by deoxyribose-phosphate aldolase: ATN24_05490, ATN24_18235.
- Deoxyribose <=> 2-Deoxy-D-ribose 5-phosphate. 2-Deoxy-D-ribose 5-phosphate + ADP <=> Deoxyribose + ATP (R02750, EC 2.7.1.15). Catalysed by ribokinase: ATN24_18340.

Modules complete in this genome:
- PRPP biosynthesis, ribose-5P => PRPP (M00005)
- Pentose phosphate pathway, non-oxidative phase, fructose-6P => ribose-5P (M00007)
- Galacturonate degradation, bacteria, galacturonate => pyruvate + glyceraldehyde-3P (M00631)
